Clusters of the STRING functional association network
Organism: Microdochium bolleyi

Mixed, incl. Saponin metabolic process, and Glucan endo-1,6-beta-glucosidase activity: A0A136IJJ4 (Putative oxidoreductase,short chain dehydrogenase); A0A136INP9 (Glyco_hydro_5_C domain-containing protein); A0A136IPL4 (F-box domain-containing protein); A0A136J4H6 (Uncharacterized protein); A0A136JA63 (Transposase); A0A136JAR9 (Endo-beta-1,6-glucanase)
Autodegradation of Cdh1 by Cdh1:APC/C, and DNA replication/checkpoint protein: A0A136IIC5 (Uncharacterized protein); A0A136IZD6 (Putative proteasome regulatory particle subunit); A0A136IZH9 (Uncharacterized protein); A0A136JHJ5 (Proteasome subunit alpha type); A0A136JKF5 (ATPase)
Protein neddylation, and deNEDDylase activity: A0A136ILQ5 (Ubiquitin carboxyl-terminal hydrolase); A0A136IM41 (Nedd8-like protein); A0A136J2I1 (ULP_PROTEASE domain-containing protein); A0A136JDK3 (NEDD8-activating enzyme E1 regulatory subunit); A0A136JFV1 (E2_bind domain-containing protein)
Mixed, incl. Hedgehog ligand biogenesis, and Domain present in ubiquitin-regulatory proteins: A0A136IQ25 (Glucosidase II beta subunit-like protein-domain-containing protein); A0A136ITY9 (Uncharacterized protein); A0A136IWE8 (OTU domain-containing protein); A0A136IWQ3 (TPR_REGION domain-containing protein); A0A136IX08 (Thioredoxin-like protein); A0A136IXJ4 (ER membrane protein); A0A136IZZ9 (AAA domain-containing protein); A0A136J066 (Phospholipase A-2-activating protein); A0A136J0T6 (UBA/TS-N domain-containing protein); A0A136J144 (AAA domain-containing protein); A0A136J211 (P-loop containing nucleoside triphosphate hydrolase protein); A0A136J6B0 (Uncharacterized protein); A0A136J6N2 (RING-type domain-containing protein); A0A136J811 (P-loop containing nucleoside triphosphate hydrolase protein); A0A136J856 (Derlin); A0A136J8S1 (Uncharacterized protein); A0A136J974 (UBX domain-containing protein); A0A136J991 (Uncharacterized protein); A0A136JAR4 (RING-type domain-containing protein); A0A136JAY2 (Cell division control protein 48); A0A136JB74 (XPC-binding domain-domain-containing protein); A0A136JBT4 (Derlin); A0A136JBT6 (Uncharacterized protein); A0A136JD62 (Uncharacterized protein); A0A136JDT8 (Uncharacterized protein); A0A136JDW5 (GLUT4 regulating protein TUG-domain-containing protein); A0A136JE22 (P-loop containing nucleoside triphosphate hydrolase protein); A0A136JF92 (Nuclear protein localization protein 4); A0A136JG20 (TGc domain-containing protein); A0A136JG22 (UBX domain-containing protein); A0A136JHN3 (Ubiquitin fusion degradation protein UFD1-domain-containing protein); A0A136JI45 (Ubiquitin elongating factor core-domain-containing protein); A0A136JJ14 (Ribosome biogenesis ATPase-like protein RIX7)
Mixed, incl. KEAP1-NFE2L2 pathway, and Domain present in ubiquitin-regulatory proteins: A0A136IWE8 (OTU domain-containing protein); A0A136IX08 (Thioredoxin-like protein); A0A136IZZ9 (AAA domain-containing protein); A0A136J066 (Phospholipase A-2-activating protein); A0A136J0T6 (UBA/TS-N domain-containing protein); A0A136J6B0 (Uncharacterized protein); A0A136J856 (Derlin); A0A136J8S1 (Uncharacterized protein); A0A136JAY2 (Cell division control protein 48); A0A136JB74 (XPC-binding domain-domain-containing protein); A0A136JD62 (Uncharacterized protein); A0A136JDW5 (GLUT4 regulating protein TUG-domain-containing protein); A0A136JE22 (P-loop containing nucleoside triphosphate hydrolase protein); A0A136JF92 (Nuclear protein localization protein 4); A0A136JG20 (TGc domain-containing protein); A0A136JG22 (UBX domain-containing protein); A0A136JHN3 (Ubiquitin fusion degradation protein UFD1-domain-containing protein); A0A136JI45 (Ubiquitin elongating factor core-domain-containing protein); A0A136JJ14 (Ribosome biogenesis ATPase-like protein RIX7)
Mixed, incl. VCP-NPL4-UFD1 AAA ATPase complex, and UBX domain: A0A136IWE8 (OTU domain-containing protein); A0A136IX08 (Thioredoxin-like protein); A0A136J066 (Phospholipase A-2-activating protein); A0A136J8S1 (Uncharacterized protein); A0A136JAY2 (Cell division control protein 48); A0A136JD62 (Uncharacterized protein); A0A136JDW5 (GLUT4 regulating protein TUG-domain-containing protein); A0A136JE22 (P-loop containing nucleoside triphosphate hydrolase protein); A0A136JF92 (Nuclear protein localization protein 4); A0A136JG22 (UBX domain-containing protein); A0A136JHN3 (Ubiquitin fusion degradation protein UFD1-domain-containing protein); A0A136JI45 (Ubiquitin elongating factor core-domain-containing protein)
Doa10p ubiquitin ligase complex, and UAS: A0A136IX08 (Thioredoxin-like protein); A0A136JDW5 (GLUT4 regulating protein TUG-domain-containing protein); A0A136JE22 (P-loop containing nucleoside triphosphate hydrolase protein); A0A136JF92 (Nuclear protein localization protein 4); A0A136JG22 (UBX domain-containing protein); A0A136JHN3 (Ubiquitin fusion degradation protein UFD1-domain-containing protein)
Polyubiquitin modification-dependent protein binding, and Derlin: A0A136J0T6 (UBA/TS-N domain-containing protein); A0A136J6B0 (Uncharacterized protein); A0A136J856 (Derlin); A0A136JB74 (XPC-binding domain-domain-containing protein); A0A136JG20 (TGc domain-containing protein)
Hedgehog ligand biogenesis, and Derlin: A0A136IQ25 (Glucosidase II beta subunit-like protein-domain-containing protein); A0A136ITY9 (Uncharacterized protein); A0A136IWQ3 (TPR_REGION domain-containing protein); A0A136IXJ4 (ER membrane protein); A0A136J144 (AAA domain-containing protein); A0A136J211 (P-loop containing nucleoside triphosphate hydrolase protein); A0A136J6N2 (RING-type domain-containing protein); A0A136J991 (Uncharacterized protein); A0A136JBT4 (Derlin); A0A136JBT6 (Uncharacterized protein)
Mixed, incl. Derlin, and Zinc finger, RING-H2-type: A0A136ITY9 (Uncharacterized protein); A0A136IXJ4 (ER membrane protein); A0A136J144 (AAA domain-containing protein); A0A136J6N2 (RING-type domain-containing protein); A0A136JBT4 (Derlin)
cullin-RING ubiquitin ligase complex, and COP9 signalosome: A0A136IRQ6 (Ubiquitin-conjugating enzyme); A0A136ITD7 (Uncharacterized protein); A0A136IV37 (Quinon protein alcohol dehydrogenase-like superfamily); A0A136IVL6 (Defective in cullin neddylation protein); A0A136IWF7 (COP9 signalosome complex subunit 4); A0A136IX49 (WD40-repeat-containing domain protein); A0A136J094 (WD40-repeat-containing domain protein); A0A136J1K6 (Uncharacterized protein); A0A136J1P4 (WD40-repeat-containing domain protein); A0A136J2N9 (Uncharacterized protein); A0A136J2Q2 (PCI domain-containing protein); A0A136J3C4 (Cullin); A0A136J548 (MPN domain-containing protein); A0A136J5X7 (F-box domain-containing protein); A0A136J747 (Ubiquitin-conjugating enzyme/RWD-like protein); A0A136J7G0 (WD40-repeat-containing domain protein); A0A136J7G6 (Uncharacterized protein); A0A136J7T0 (Uncharacterized protein); A0A136J8P4 (TATA-binding protein interacting); A0A136J975 (PCI domain-domain-containing protein); A0A136J9B2 (WD40-repeat-containing domain protein); A0A136J9W9 (Uncharacterized protein); A0A136JAU8 (Quinon protein alcohol dehydrogenase-like superfamily); A0A136JBK2 (Mov34/MPN/PAD-1 family protein); A0A136JBN3 (RING-type domain-containing protein); A0A136JBZ0 (WD domain-containing protein); A0A136JCA5 (S-phase kinase-associated protein 1A); A0A136JES3 (Mono-functional DNA-alkylating methyl methanesulfonate N-term-domain-c); A0A136JEZ5 (Cullin); A0A136JGU8 (Skp1 family protein); A0A136JHM7 (Uncharacterized protein); A0A136JIK2 (Uncharacterized protein); A0A136JJN1 (Uncharacterized protein); A0A136JJY7 (Cullin family protein); A0A136JKR3 (26S proteasome subunit RPN7-domain-containing protein)
Mixed, incl. Response to farnesol, and The canonical retinoid cycle in rods (twilight vision): A0A136IIB9 (Uncharacterized protein); A0A136ILU3 (Uncharacterized protein); A0A136IM88 (Fungal-specific transcription factor domain-domain-containing protein); A0A136IU96 (Uncharacterized protein); A0A136JEG7 (Uncharacterized protein)
COP9 signalosome, and Cul4-RING E3 ubiquitin ligase complex: A0A136IWF7 (COP9 signalosome complex subunit 4); A0A136IX49 (WD40-repeat-containing domain protein); A0A136J1K6 (Uncharacterized protein); A0A136J1P4 (WD40-repeat-containing domain protein); A0A136J2Q2 (PCI domain-containing protein); A0A136J548 (MPN domain-containing protein); A0A136J7G0 (WD40-repeat-containing domain protein); A0A136J7G6 (Uncharacterized protein); A0A136J7T0 (Uncharacterized protein); A0A136J975 (PCI domain-domain-containing protein); A0A136J9B2 (WD40-repeat-containing domain protein); A0A136JBK2 (Mov34/MPN/PAD-1 family protein); A0A136JBN3 (RING-type domain-containing protein); A0A136JES3 (Mono-functional DNA-alkylating methyl methanesulfonate N-term-domain-c); A0A136JGU8 (Skp1 family protein); A0A136JJY7 (Cullin family protein); A0A136JKR3 (26S proteasome subunit RPN7-domain-containing protein)
COP9 signalosome: A0A136IWF7 (COP9 signalosome complex subunit 4); A0A136J1K6 (Uncharacterized protein); A0A136J2Q2 (PCI domain-containing protein); A0A136J548 (MPN domain-containing protein); A0A136J975 (PCI domain-domain-containing protein); A0A136JBK2 (Mov34/MPN/PAD-1 family protein); A0A136JKR3 (26S proteasome subunit RPN7-domain-containing protein)
Cul4-RING E3 ubiquitin ligase complex, and Transcription-coupled nucleotide-excision repair: A0A136IX49 (WD40-repeat-containing domain protein); A0A136J1P4 (WD40-repeat-containing domain protein); A0A136J7G0 (WD40-repeat-containing domain protein); A0A136J7G6 (Uncharacterized protein); A0A136J7T0 (Uncharacterized protein); A0A136JES3 (Mono-functional DNA-alkylating methyl methanesulfonate N-term-domain-c); A0A136JJY7 (Cullin family protein)
SCF ubiquitin ligase complex, and Protein neddylation: A0A136IRQ6 (Ubiquitin-conjugating enzyme); A0A136ITD7 (Uncharacterized protein); A0A136IV37 (Quinon protein alcohol dehydrogenase-like superfamily); A0A136IVL6 (Defective in cullin neddylation protein); A0A136J094 (WD40-repeat-containing domain protein); A0A136J3C4 (Cullin); A0A136J5X7 (F-box domain-containing protein); A0A136J747 (Ubiquitin-conjugating enzyme/RWD-like protein); A0A136J8P4 (TATA-binding protein interacting); A0A136J9W9 (Uncharacterized protein); A0A136JAU8 (Quinon protein alcohol dehydrogenase-like superfamily); A0A136JBZ0 (WD domain-containing protein); A0A136JCA5 (S-phase kinase-associated protein 1A); A0A136JEZ5 (Cullin); A0A136JHM7 (Uncharacterized protein); A0A136JJN1 (Uncharacterized protein)
SCF ubiquitin ligase complex, and Cul3-RING ubiquitin ligase complex: A0A136IV37 (Quinon protein alcohol dehydrogenase-like superfamily); A0A136J094 (WD40-repeat-containing domain protein); A0A136J3C4 (Cullin); A0A136J5X7 (F-box domain-containing protein); A0A136J747 (Ubiquitin-conjugating enzyme/RWD-like protein); A0A136J9W9 (Uncharacterized protein); A0A136JAU8 (Quinon protein alcohol dehydrogenase-like superfamily); A0A136JBZ0 (WD domain-containing protein); A0A136JCA5 (S-phase kinase-associated protein 1A); A0A136JEZ5 (Cullin); A0A136JHM7 (Uncharacterized protein)
Nuclear SCF ubiquitin ligase complex, and Cul3-RING ubiquitin ligase complex: A0A136IV37 (Quinon protein alcohol dehydrogenase-like superfamily); A0A136J3C4 (Cullin); A0A136J5X7 (F-box domain-containing protein); A0A136J9W9 (Uncharacterized protein); A0A136JBZ0 (WD domain-containing protein)
SCF-dependent proteasomal ubiquitin-dependent protein catabolic process: A0A136J094 (WD40-repeat-containing domain protein); A0A136J747 (Ubiquitin-conjugating enzyme/RWD-like protein); A0A136JAU8 (Quinon protein alcohol dehydrogenase-like superfamily); A0A136JCA5 (S-phase kinase-associated protein 1A); A0A136JEZ5 (Cullin)
Mixed, incl. Ubiquitin-like protein conjugating enzyme activity, and Protein sumoylation: A0A136IJJ9 (SP-RING-type domain-containing protein); A0A136IJZ1 (Uncharacterized protein); A0A136IMX7 (Polyubiquitin); A0A136IPK7 (Uncharacterized protein); A0A136IR48 (Uncharacterized protein); A0A136IRV8 (Ubiquitin carrier protein); A0A136ISQ8 (Uncharacterized protein); A0A136ITB5 (SNF2 family N-terminal domain-domain-containing protein); A0A136ITP5 (Ubiquitin-conjugating enzyme/RWD-like protein); A0A136ITP9 (Uncharacterized protein); A0A136IU51 (Ubiquitin-conjugating enzyme/RWD-like protein); A0A136IUQ6 (Uncharacterized protein); A0A136IVC9 (DNA repair protein rad-5); A0A136IW07 (Uncharacterized protein); A0A136IWP8 (Ubiquitin-related domain-containing protein); A0A136IXC1 (F-box domain-containing protein); A0A136IY41 (E3 ubiquitin-protein ligase); A0A136IY62 (Ubiquitin-conjugating enzyme/RWD-like protein); A0A136IZQ9 (UBIQUITIN_CONJUGAT_2 domain-containing protein); A0A136J0G4 (RBR-type E3 ubiquitin transferase); A0A136J0G7 (Recombinational repair protein); A0A136J0J0 (Ubiquitin-conjugating enzyme/RWD-like protein); A0A136J2U5 (DNA topoisomerase I); A0A136J310 (Ubiquitin-conjugating enzyme/RWD-like protein); A0A136J3Z5 (Ubiquitin-conjugating enzyme); A0A136J577 (Ubiquitin-activating enzyme E1 1); A0A136J5G0 (Uncharacterized protein); A0A136J5J6 (Ubiquitin-conjugating enzyme/RWD-like protein); A0A136J5N9 (Ubiquitin-conjugating enzyme/RWD-like protein); A0A136J5T7 (Uncharacterized protein); A0A136J6X7 (Ubiquitin-conjugating enzyme/RWD-like protein); A0A136J7W4 (Ubiquitin-conjugating enzyme/RWD-like protein); A0A136J8T4 (Uncharacterized protein); A0A136J970 (SNF2 family N-terminal domain-domain-containing protein); A0A136J996 (Peptidase C65 Otubain-domain-containing protein); A0A136J9T6 (Ubiquitin-conjugating enzyme/RWD-like protein); A0A136JAU7 (E3 ubiquitin protein ligase); A0A136JAZ6 (ThiF domain-containing protein); A0A136JCN5 (RING-CH-type domain-containing protein); A0A136JD89 (SP-RING-type domain-containing protein); A0A136JDR3 (Ubiquitin-conjugating enzyme/RWD-like protein); A0A136JE47 (Uncharacterized protein); A0A136JE66 (E3 ubiquitin-protein ligase); A0A136JEM7 (P-loop containing nucleoside triphosphate hydrolase protein); A0A136JEQ4 (DNA topoisomerase 2); A0A136JF58 (Ubiquitin-conjugating enzyme/RWD-like protein); A0A136JFS0 (Uncharacterized protein); A0A136JGZ3 (Ubiquitin-activating enzyme E1-like); A0A136JHI9 (PARP catalytic domain-containing protein); A0A136JHK8 (Ubiquitin-conjugating enzyme/RWD-like protein); A0A136JHV3 (ATP-dependent DNA helicase srs2); A0A136JJB8 (Ubiquitin-conjugating enzyme/RWD-like protein); A0A136JJN7 (HECT domain-containing protein); A0A136JJS8 (HECT domain-containing protein); A0A136JJS9 (HECT domain-containing protein); A0A136JK76 (PINIT domain-domain-containing protein)
Mixed, incl. Ubiquitin-like protein conjugating enzyme activity, and Protein sumoylation: A0A136IJJ9 (SP-RING-type domain-containing protein); A0A136IMX7 (Polyubiquitin); A0A136IRV8 (Ubiquitin carrier protein); A0A136ISQ8 (Uncharacterized protein); A0A136ITB5 (SNF2 family N-terminal domain-domain-containing protein); A0A136ITP5 (Ubiquitin-conjugating enzyme/RWD-like protein); A0A136IU51 (Ubiquitin-conjugating enzyme/RWD-like protein); A0A136IUQ6 (Uncharacterized protein); A0A136IVC9 (DNA repair protein rad-5); A0A136IW07 (Uncharacterized protein); A0A136IWP8 (Ubiquitin-related domain-containing protein); A0A136IXC1 (F-box domain-containing protein); A0A136IY41 (E3 ubiquitin-protein ligase); A0A136IY62 (Ubiquitin-conjugating enzyme/RWD-like protein); A0A136IZQ9 (UBIQUITIN_CONJUGAT_2 domain-containing protein); A0A136J0G4 (RBR-type E3 ubiquitin transferase); A0A136J0G7 (Recombinational repair protein); A0A136J0J0 (Ubiquitin-conjugating enzyme/RWD-like protein); A0A136J2U5 (DNA topoisomerase I); A0A136J310 (Ubiquitin-conjugating enzyme/RWD-like protein); A0A136J3Z5 (Ubiquitin-conjugating enzyme); A0A136J577 (Ubiquitin-activating enzyme E1 1); A0A136J5G0 (Uncharacterized protein); A0A136J5J6 (Ubiquitin-conjugating enzyme/RWD-like protein); A0A136J5N9 (Ubiquitin-conjugating enzyme/RWD-like protein); A0A136J5T7 (Uncharacterized protein); A0A136J6X7 (Ubiquitin-conjugating enzyme/RWD-like protein); A0A136J7W4 (Ubiquitin-conjugating enzyme/RWD-like protein); A0A136J970 (SNF2 family N-terminal domain-domain-containing protein); A0A136J996 (Peptidase C65 Otubain-domain-containing protein); A0A136J9T6 (Ubiquitin-conjugating enzyme/RWD-like protein); A0A136JAU7 (E3 ubiquitin protein ligase); A0A136JAZ6 (ThiF domain-containing protein); A0A136JCN5 (RING-CH-type domain-containing protein); A0A136JD89 (SP-RING-type domain-containing protein); A0A136JDR3 (Ubiquitin-conjugating enzyme/RWD-like protein); A0A136JE47 (Uncharacterized protein); A0A136JE66 (E3 ubiquitin-protein ligase); A0A136JEM7 (P-loop containing nucleoside triphosphate hydrolase protein); A0A136JEQ4 (DNA topoisomerase 2); A0A136JF58 (Ubiquitin-conjugating enzyme/RWD-like protein); A0A136JFS0 (Uncharacterized protein); A0A136JGZ3 (Ubiquitin-activating enzyme E1-like); A0A136JHI9 (PARP catalytic domain-containing protein); A0A136JHK8 (Ubiquitin-conjugating enzyme/RWD-like protein); A0A136JHV3 (ATP-dependent DNA helicase srs2); A0A136JJB8 (Ubiquitin-conjugating enzyme/RWD-like protein); A0A136JJN7 (HECT domain-containing protein); A0A136JJS8 (HECT domain-containing protein); A0A136JJS9 (HECT domain-containing protein); A0A136JK76 (PINIT domain-domain-containing protein)
Mixed, incl. Ubiquitin-like protein conjugating enzyme activity, and Protein sumoylation: A0A136IJJ9 (SP-RING-type domain-containing protein); A0A136IMX7 (Polyubiquitin); A0A136IRV8 (Ubiquitin carrier protein); A0A136ITB5 (SNF2 family N-terminal domain-domain-containing protein); A0A136ITP5 (Ubiquitin-conjugating enzyme/RWD-like protein); A0A136IU51 (Ubiquitin-conjugating enzyme/RWD-like protein); A0A136IUQ6 (Uncharacterized protein); A0A136IVC9 (DNA repair protein rad-5); A0A136IW07 (Uncharacterized protein); A0A136IWP8 (Ubiquitin-related domain-containing protein); A0A136IY62 (Ubiquitin-conjugating enzyme/RWD-like protein); A0A136IZQ9 (UBIQUITIN_CONJUGAT_2 domain-containing protein); A0A136J0G4 (RBR-type E3 ubiquitin transferase); A0A136J0G7 (Recombinational repair protein); A0A136J0J0 (Ubiquitin-conjugating enzyme/RWD-like protein); A0A136J2U5 (DNA topoisomerase I); A0A136J3Z5 (Ubiquitin-conjugating enzyme); A0A136J577 (Ubiquitin-activating enzyme E1 1); A0A136J5G0 (Uncharacterized protein); A0A136J5J6 (Ubiquitin-conjugating enzyme/RWD-like protein); A0A136J5N9 (Ubiquitin-conjugating enzyme/RWD-like protein); A0A136J5T7 (Uncharacterized protein); A0A136J6X7 (Ubiquitin-conjugating enzyme/RWD-like protein); A0A136J7W4 (Ubiquitin-conjugating enzyme/RWD-like protein); A0A136J970 (SNF2 family N-terminal domain-domain-containing protein); A0A136J996 (Peptidase C65 Otubain-domain-containing protein); A0A136J9T6 (Ubiquitin-conjugating enzyme/RWD-like protein); A0A136JAU7 (E3 ubiquitin protein ligase); A0A136JAZ6 (ThiF domain-containing protein); A0A136JCN5 (RING-CH-type domain-containing protein); A0A136JD89 (SP-RING-type domain-containing protein); A0A136JDR3 (Ubiquitin-conjugating enzyme/RWD-like protein); A0A136JE66 (E3 ubiquitin-protein ligase); A0A136JEM7 (P-loop containing nucleoside triphosphate hydrolase protein); A0A136JEQ4 (DNA topoisomerase 2); A0A136JF58 (Ubiquitin-conjugating enzyme/RWD-like protein); A0A136JFS0 (Uncharacterized protein); A0A136JGZ3 (Ubiquitin-activating enzyme E1-like); A0A136JHI9 (PARP catalytic domain-containing protein); A0A136JHK8 (Ubiquitin-conjugating enzyme/RWD-like protein); A0A136JHV3 (ATP-dependent DNA helicase srs2); A0A136JJB8 (Ubiquitin-conjugating enzyme/RWD-like protein); A0A136JJS8 (HECT domain-containing protein); A0A136JK76 (PINIT domain-domain-containing protein)
Ubiquitin conjugating enzyme activity, and Histone ubiquitination: A0A136IMX7 (Polyubiquitin); A0A136ITP5 (Ubiquitin-conjugating enzyme/RWD-like protein); A0A136IUQ6 (Uncharacterized protein); A0A136IY62 (Ubiquitin-conjugating enzyme/RWD-like protein); A0A136J0G4 (RBR-type E3 ubiquitin transferase); A0A136J0J0 (Ubiquitin-conjugating enzyme/RWD-like protein); A0A136J3Z5 (Ubiquitin-conjugating enzyme); A0A136J577 (Ubiquitin-activating enzyme E1 1); A0A136J5G0 (Uncharacterized protein); A0A136J5J6 (Ubiquitin-conjugating enzyme/RWD-like protein); A0A136J5N9 (Ubiquitin-conjugating enzyme/RWD-like protein); A0A136J5T7 (Uncharacterized protein); A0A136J6X7 (Ubiquitin-conjugating enzyme/RWD-like protein); A0A136J7W4 (Ubiquitin-conjugating enzyme/RWD-like protein); A0A136J996 (Peptidase C65 Otubain-domain-containing protein); A0A136JAU7 (E3 ubiquitin protein ligase); A0A136JCN5 (RING-CH-type domain-containing protein); A0A136JDR3 (Ubiquitin-conjugating enzyme/RWD-like protein); A0A136JE66 (E3 ubiquitin-protein ligase); A0A136JF58 (Ubiquitin-conjugating enzyme/RWD-like protein); A0A136JFS0 (Uncharacterized protein); A0A136JHI9 (PARP catalytic domain-containing protein); A0A136JHK8 (Ubiquitin-conjugating enzyme/RWD-like protein); A0A136JJB8 (Ubiquitin-conjugating enzyme/RWD-like protein); A0A136JJS8 (HECT domain-containing protein)
Ubiquitin conjugating enzyme activity, and Histone ubiquitination: A0A136IMX7 (Polyubiquitin); A0A136ITP5 (Ubiquitin-conjugating enzyme/RWD-like protein); A0A136IUQ6 (Uncharacterized protein); A0A136J0G4 (RBR-type E3 ubiquitin transferase); A0A136J0J0 (Ubiquitin-conjugating enzyme/RWD-like protein); A0A136J3Z5 (Ubiquitin-conjugating enzyme); A0A136J577 (Ubiquitin-activating enzyme E1 1); A0A136J5G0 (Uncharacterized protein); A0A136J5J6 (Ubiquitin-conjugating enzyme/RWD-like protein); A0A136J5N9 (Ubiquitin-conjugating enzyme/RWD-like protein); A0A136J5T7 (Uncharacterized protein); A0A136J996 (Peptidase C65 Otubain-domain-containing protein); A0A136JAU7 (E3 ubiquitin protein ligase); A0A136JDR3 (Ubiquitin-conjugating enzyme/RWD-like protein); A0A136JE66 (E3 ubiquitin-protein ligase); A0A136JJS8 (HECT domain-containing protein)
Mixed, incl. Ubiquitin-conjugating enzyme E2, and Zinc finger, UBR-type: A0A136IMX7 (Polyubiquitin); A0A136ITP5 (Ubiquitin-conjugating enzyme/RWD-like protein); A0A136J0G4 (RBR-type E3 ubiquitin transferase); A0A136J3Z5 (Ubiquitin-conjugating enzyme); A0A136J577 (Ubiquitin-activating enzyme E1 1); A0A136J5N9 (Ubiquitin-conjugating enzyme/RWD-like protein); A0A136J5T7 (Uncharacterized protein); A0A136JDR3 (Ubiquitin-conjugating enzyme/RWD-like protein); A0A136JE66 (E3 ubiquitin-protein ligase); A0A136JJS8 (HECT domain-containing protein)
Mixed, incl. Receptor recycling, and Glutathione S-transferase Omega/GSH: A0A136IMX7 (Polyubiquitin); A0A136J577 (Ubiquitin-activating enzyme E1 1); A0A136J5N9 (Ubiquitin-conjugating enzyme/RWD-like protein); A0A136J5T7 (Uncharacterized protein); A0A136JDR3 (Ubiquitin-conjugating enzyme/RWD-like protein)
Ubiquitin conjugating enzyme activity: A0A136IY62 (Ubiquitin-conjugating enzyme/RWD-like protein); A0A136J7W4 (Ubiquitin-conjugating enzyme/RWD-like protein); A0A136JF58 (Ubiquitin-conjugating enzyme/RWD-like protein); A0A136JFS0 (Uncharacterized protein); A0A136JHI9 (PARP catalytic domain-containing protein); A0A136JHK8 (Ubiquitin-conjugating enzyme/RWD-like protein)
Mixed, incl. Protein sumoylation, and Topoisomerase: A0A136IJJ9 (SP-RING-type domain-containing protein); A0A136IRV8 (Ubiquitin carrier protein); A0A136ITB5 (SNF2 family N-terminal domain-domain-containing protein); A0A136IU51 (Ubiquitin-conjugating enzyme/RWD-like protein); A0A136IVC9 (DNA repair protein rad-5); A0A136IW07 (Uncharacterized protein); A0A136IWP8 (Ubiquitin-related domain-containing protein); A0A136IZQ9 (UBIQUITIN_CONJUGAT_2 domain-containing protein); A0A136J0G7 (Recombinational repair protein); A0A136J2U5 (DNA topoisomerase I); A0A136J970 (SNF2 family N-terminal domain-domain-containing protein); A0A136J9T6 (Ubiquitin-conjugating enzyme/RWD-like protein); A0A136JAZ6 (ThiF domain-containing protein); A0A136JD89 (SP-RING-type domain-containing protein); A0A136JEM7 (P-loop containing nucleoside triphosphate hydrolase protein); A0A136JEQ4 (DNA topoisomerase 2); A0A136JGZ3 (Ubiquitin-activating enzyme E1-like); A0A136JHV3 (ATP-dependent DNA helicase srs2); A0A136JK76 (PINIT domain-domain-containing protein)
Protein sumoylation, and Topoisomerase: A0A136IJJ9 (SP-RING-type domain-containing protein); A0A136IRV8 (Ubiquitin carrier protein); A0A136IWP8 (Ubiquitin-related domain-containing protein); A0A136IZQ9 (UBIQUITIN_CONJUGAT_2 domain-containing protein); A0A136J2U5 (DNA topoisomerase I); A0A136JAZ6 (ThiF domain-containing protein); A0A136JD89 (SP-RING-type domain-containing protein); A0A136JEQ4 (DNA topoisomerase 2); A0A136JGZ3 (Ubiquitin-activating enzyme E1-like); A0A136JK76 (PINIT domain-domain-containing protein)
